A KEGG organism pathway
Organism: Streptomyces griseus (Prokaryotes > Bacteria > Actinomycetota > Streptomyces)
Derived from the reference map by orthology, which does not show that the pathway is active here.

Reaction sequence 1
(1) Propanoyl-CoA => (S)-Methylmalonyl-CoA. ATP + Propanoyl-CoA + HCO3- <=> ADP + Orthophosphate + (S)-Methylmalonyl-CoA (R01859, EC 6.4.1.3). Catalysed by acetyl-CoA/propionyl-CoA/long-chain acyl-CoA carboxylase, biotin carboxylase, biotin carboxyl carrier protein: SGR_2621; propionyl-CoA/long-chain acyl-CoA carboxylase carboxyl transferase subunit: SGR_2616; acyl-CoA carboxylase epsilon subunit: SGR_2617.
(2) (S)-Methylmalonyl-CoA <=> (R)-Methylmalonyl-CoA. (R)-Methylmalonyl-CoA <=> (S)-Methylmalonyl-CoA (R02765, EC 5.1.99.1). Catalysed by methylmalonyl-CoA/ethylmalonyl-CoA epimerase: SGR_2139.
(3) (R)-Methylmalonyl-CoA <=> Succinyl-CoA (R00833, EC 5.4.99.2). Catalysed by methylmalonyl-CoA mutase: SGR_6745, SGR_6746.

Further reactions
  Propanoyl-CoA <=> Propenoyl-CoA. Propanoyl-CoA + Oxygen <=> Propenoyl-CoA + Hydrogen peroxide (R12356, EC 1.3.3.6). Catalysed by acyl-CoA oxidase: SGR_142, SGR_6404, SGR_6637.
  Propenoyl-CoA <=> 3-Hydroxypropionyl-CoA. 3-Hydroxypropionyl-CoA <=> Propenoyl-CoA + H2O (R03045, EC 4.2.1.17). Catalysed by enoyl-CoA hydratase: SGR_1219, SGR_2087; 3-hydroxyacyl-CoA dehydrogenase / enoyl-CoA hydratase / 3-hydroxybutyryl-CoA epimerase: SGR_993.
  3-Oxopropanoate => Acetyl-CoA. 3-Oxopropanoate + CoA + NAD+ <=> Acetyl-CoA + CO2 + NADH + H+ (R00705, EC 1.2.1.18, 1.2.1.27). Catalysed by malonate-semialdehyde dehydrogenase (acetylating) / methylmalonate-semialdehyde dehydrogenase: SGR_1215, SGR_4838.
  3-Oxopropanoate => Acetyl-CoA. 3-Oxopropanoate + CoA + NADP+ <=> Acetyl-CoA + CO2 + NADPH + H+ (R00706, EC 1.2.1.18). Catalysed by malonate-semialdehyde dehydrogenase (acetylating) / methylmalonate-semialdehyde dehydrogenase: SGR_1215, SGR_4838.
  (Z)-But-2-ene-1,2,3-tricarboxylate <=> (2S,3R)-3-Hydroxybutane-1,2,3-tricarboxylate. (2S,3R)-3-Hydroxybutane-1,2,3-tricarboxylate <=> (Z)-But-2-ene-1,2,3-tricarboxylate + H2O (R04425, EC 4.2.1.99). Catalysed by aconitate hydratase A / 2-methylisocitrate dehydratase: SGR_1506.
  (2S,3R)-3-Hydroxybutane-1,2,3-tricarboxylate <=> Succinate. (2S,3R)-3-Hydroxybutane-1,2,3-tricarboxylate <=> Pyruvate + Succinate (R00409, EC 4.1.3.30). Catalysed by isocitrate/methylisocitrate lyase: SGR_1643.
  Propanoyl-CoA <=> Propionyladenylate. Propionyladenylate + CoA <=> AMP + Propanoyl-CoA (R00926, EC 6.2.1.1). Catalysed by acetyl-CoA synthetase: SGR_1334, SGR_3326.
  Propionyladenylate <=> Propanoate. ATP + Propanoate <=> Diphosphate + Propionyladenylate (R01354, EC 6.2.1.1). Catalysed by acetyl-CoA synthetase: SGR_1334, SGR_3326.
  Propanoate <=> Propanoyl-CoA. ATP + Propanoate + CoA <=> ADP + Orthophosphate + Propanoyl-CoA (R00920, EC 6.2.1.13). Catalysed by acetate---CoA ligase (ADP-forming): SGR_3039.
  Propanoyl phosphate <=> Propanoyl-CoA. Propanoyl-CoA + Orthophosphate <=> Propanoyl phosphate + CoA (R00921, EC 2.3.1.8). Catalysed by phosphate acetyltransferase: SGR_2111.
  Thiamin diphosphate + 2-Oxobutanoate => 2-(alpha-Hydroxypropyl)thiamine diphosphate. 2-Oxobutanoate + Thiamin diphosphate <=> 2-(alpha-Hydroxypropyl)thiamine diphosphate + CO2 (R10996, EC 1.2.4.4). Catalysed by 2-oxoisovalerate dehydrogenase E1 component subunit alpha: bkdA2 (SGR_3748), bkdA1 (SGR_3765); 2-oxoisovalerate dehydrogenase E1 component subunit beta: bkdB2 (SGR_3749), bkdB1 (SGR_3766).
  2-(alpha-Hydroxypropyl)thiamine diphosphate + Enzyme N6-(lipoyl)lysine <=> Enzyme N6-(S-propyldihydrolipoyl)lysine + Thiamin diphosphate (R10997, EC 1.2.4.4). Catalysed by 2-oxoisovalerate dehydrogenase E1 component subunit alpha: bkdA2, bkdA1; 2-oxoisovalerate dehydrogenase E1 component subunit beta: bkdB2, bkdB1.
  Enzyme N6-(S-propyldihydrolipoyl)lysine => Enzyme N6-(dihydrolipoyl)lysine + Propanoyl-CoA. Propanoyl-CoA + Enzyme N6-(dihydrolipoyl)lysine <=> CoA + Enzyme N6-(S-propyldihydrolipoyl)lysine (R10998, EC 2.3.1.168). Catalysed by 2-oxoisovalerate dehydrogenase E2 component (dihydrolipoyl transacylase): bkdC2 (SGR_3750), bkdC1 (SGR_3767).
  Enzyme N6-(dihydrolipoyl)lysine => Enzyme N6-(lipoyl)lysine. Enzyme N6-(dihydrolipoyl)lysine + NAD+ <=> Enzyme N6-(lipoyl)lysine + NADH + H+ (R07618, EC 1.8.1.4). Catalysed by dihydrolipoyl dehydrogenase: SGR_5330.
  Propanoate <=> Propanoyl phosphate. ATP + Propanoate <=> ADP + Propanoyl phosphate (R01353, EC 2.7.2.1). Catalysed by acetate kinase: SGR_2112.
  beta-Alanine <=> 3-Oxopropanoate. beta-Alanine + 2-Oxoglutarate <=> 3-Oxopropanoate + L-Glutamate (R00908, EC 2.6.1.19). Catalysed by 4-aminobutyrate aminotransferase: SGR_1232; 4-aminobutyrate aminotransferase / (S)-3-amino-2-methylpropionate transaminase / 5-aminovalerate transaminase: SGR_1829.
  Acetyl-CoA => Malonyl-CoA. ATP + Acetyl-CoA + HCO3- <=> ADP + Orthophosphate + Malonyl-CoA (R00742, EC 6.4.1.2). Catalysed by acetyl-CoA/propionyl-CoA/long-chain acyl-CoA carboxylase, biotin carboxylase, biotin carboxyl carrier protein: SGR_2621.
  (S)-Methylmalonate semialdehyde => Propanoyl-CoA. (S)-Methylmalonate semialdehyde + CoA + NAD+ <=> Propanoyl-CoA + CO2 + NADH + H+ (R00935, EC 1.2.1.27). Catalysed by malonate-semialdehyde dehydrogenase (acetylating) / methylmalonate-semialdehyde dehydrogenase: SGR_1215, SGR_4838.
  Succinate <=> Succinyl-CoA. ATP + Succinate + CoA <=> ADP + Orthophosphate + Succinyl-CoA (R00405, EC 6.2.1.5). Catalysed by succinyl-CoA synthetase alpha subunit: SGR_2722; succinyl-CoA synthetase beta subunit: SGR_2723.

Name of this pathway: Propanoate metabolism - Streptomyces griseus
KEGG pathway sgr00640
Class: Metabolism > Carbohydrate metabolism

Modules complete in this genome
  Propanoyl-CoA metabolism, propanoyl-CoA => succinyl-CoA (M00741)
